# Vancomycin resistance - Trinickia caryophylli
KEGG pathway tcar01502
Organism: Trinickia caryophylli (Prokaryotes > Bacteria > Betaproteobacteria > Trinickia)
Derived from the reference map by orthology, which does not show that the pathway is active here.
Class: Human Diseases > Drug resistance: antimicrobial

Vancomycin (VCM) is a glycopeptide antibiotic agent that inhibits the synthesis of peptidolgycan in the production of bacterial cell walls. It is active in most Gram-positive bacteria and acts by binding to the D-Ala-D-Ala C-terminus of pentapeptide, thus blocking the addition of subunits to the peptidoglycan backbone. The resistance to VCM was first described among enterococci in the late 1980s in Europe. Subsequently, vancomycin-resistant enteococci (VRE) have been observed in many countries. The genes encoding resistance are carried on plasmids that can tranfer themselves from cell to cell and on tranponsons that can jump from plamids to the chromosome. Up to now, at least six resistance operon types are characterized, namely VanA, VanB, VanC, VanD, VanE and VanG. The VanA and VanB operons are detected on plasmids or in the chromosome, whereas the rest are found in the chromosome. In addition, Streptomyces, which is non-pathogenic, non-glycopeptide-producing actinomycete, also shows high-level resistance to VCM. In Streptomyces, novel genes (vanK and vanJ) are characterized with no counterparts found in the resistance clusters of pathogenic bacteria. The expression of vancomycin resistance pathway is induced by the VanS-VanR two component system, and D-Ala-D-Lac or D-Ala-D-Ser dipsipeptides are formed in place of D-Ala-D-Ala dipeptide. Thus, VCM cannot bind to pentadepsipeptide[D-Lac] or pentadepsipeptide[D-Ser]. The D-Ala-D-Lac variation shows high levels of resistance to VCM, especially in VanA type, wheras the D-Ala-D-Ser variation shows low levels of resistance. The modified pepidoglycan can interact with cross-linking enzymes (PBPs), thus cell wall is successfully formed.

## Genes
  ddpX (U0034_19900): D-alanyl-D-alanine dipeptidase [K08641; EC 3.4.13.22]
  U0034_06935: D-alanine--D-alanine ligase [K01921; EC 6.3.2.4]
  alr (U0034_01865): alanine racemase [K01775; EC 5.1.1.1]
  murF (U0034_06965): UDP-N-acetylmuramoyl-tripeptide--D-alanyl-D-alanine ligase [K01929; EC 6.3.2.10]
  mraY (U0034_06960): phospho-N-acetylmuramoyl-pentapeptide-transferase [K01000; EC 2.7.8.13]
  murG (U0034_06945): undecaprenyldiphospho-muramoylpentapeptide beta-N-acetylglucosaminyltransferase [K02563; EC 2.4.1.227]
